Pathway: Citrate cycle (TCA cycle) - Aromatoleum aromaticum
KEGG pathway eba00020
Organism: Aromatoleum aromaticum (Prokaryotes > Bacteria > Betaproteobacteria > Aromatoleum)
Projected from a reference pathway through KEGG orthologs, so not all of it need apply to this organism.
Class: Metabolism > Carbohydrate metabolism

[Citrate cycle (TCA cycle, Krebs cycle) (module M00009, complete in this genome)]
Step 1: Acetyl-CoA + Oxaloacetate <=> Citrate. Citrate + CoA <=> Acetyl-CoA + H2O + Oxaloacetate (R00351, EC 2.3.3.1). Catalysed by citrate synthase: gltA (ebA6687).
Step 2: Citrate <=> Isocitrate. Citrate <=> cis-Aconitate + H2O (R01325, EC 4.2.1.3). Catalysed by aconitate hydratase 2 / 2-methylisocitrate dehydratase: acnB (ebA5265); aconitate hydratase A / 2-methylisocitrate dehydratase: acnA (ebA5264), acnA2 (ebA6773). Then: Isocitrate <=> cis-Aconitate + H2O (R01900, EC 4.2.1.3). Catalysed by aconitate hydratase 2 / 2-methylisocitrate dehydratase: acnB; aconitate hydratase A / 2-methylisocitrate dehydratase: acnA, acnA2. Alternatively: Citrate <=> Isocitrate (R01324, EC 4.2.1.3). Catalysed by aconitate hydratase 2 / 2-methylisocitrate dehydratase: acnB; aconitate hydratase A / 2-methylisocitrate dehydratase: acnA, acnA2.
Step 3: Isocitrate => 2-Oxoglutarate. Isocitrate + NADP+ <=> Oxalosuccinate + NADPH + H+ (R01899, EC 1.1.1.42). Catalysed by isocitrate dehydrogenase: icd (ebA829), icd2 (ebA832). Then: Oxalosuccinate <=> 2-Oxoglutarate + CO2 (R00268, EC 1.1.1.42). Catalysed by isocitrate dehydrogenase: icd, icd2. Alternatively: Isocitrate + NADP+ <=> 2-Oxoglutarate + CO2 + NADPH + H+ (R00267, EC 1.1.1.42). Catalysed by isocitrate dehydrogenase: icd, icd2.
Step 4: 2-Oxoglutarate + Enzyme N6-(lipoyl)lysine => [Dihydrolipoyllysine-residue succinyltransferase] S-succinyldihydrolipoyllysine. 2-Oxoglutarate + Thiamin diphosphate <=> 3-Carboxy-1-hydroxypropyl-ThPP + CO2 (R00621, EC 1.2.4.2). Catalysed by 2-oxoglutarate dehydrogenase E1 component: sucA (ebA6685). Then: 3-Carboxy-1-hydroxypropyl-ThPP + Enzyme N6-(lipoyl)lysine <=> [Dihydrolipoyllysine-residue succinyltransferase] S-succinyldihydrolipoyllysine + Thiamin diphosphate (R03316, EC 1.2.4.2). Catalysed by 2-oxoglutarate dehydrogenase E1 component: sucA. Alternatively: 2-Oxoglutarate + Enzyme N6-(lipoyl)lysine <=> [Dihydrolipoyllysine-residue succinyltransferase] S-succinyldihydrolipoyllysine + CO2 (R01700, EC 1.2.4.2). Catalysed by 2-oxoglutarate dehydrogenase E1 component: sucA.
Step 5: [Dihydrolipoyllysine-residue succinyltransferase] S-succinyldihydrolipoyllysine <=> Succinyl-CoA + Enzyme N6-(dihydrolipoyl)lysine. Succinyl-CoA + Enzyme N6-(dihydrolipoyl)lysine <=> CoA + [Dihydrolipoyllysine-residue succinyltransferase] S-succinyldihydrolipoyllysine (R02570, EC 2.3.1.61). Catalysed by 2-oxoglutarate dehydrogenase E2 component (dihydrolipoamide succinyltransferase): sucB (ebA6684).
Step 6: Enzyme N6-(dihydrolipoyl)lysine <=> Enzyme N6-(lipoyl)lysine. Enzyme N6-(dihydrolipoyl)lysine + NAD+ <=> Enzyme N6-(lipoyl)lysine + NADH + H+ (R07618, EC 1.8.1.4). Catalysed by dihydrolipoyl dehydrogenase: lpd (ebA136), ldp (ebA6683).
Alternative to steps 4-5: 2-Oxoglutarate <=> Succinyl-CoA. 2 Reduced ferredoxin + Succinyl-CoA + CO2 + 2 H+ <=> 2 Oxidized ferredoxin + 2-Oxoglutarate + CoA (R01197, EC 1.2.7.11, 1.2.7.3). Catalysed by 2-oxoglutarate/2-oxoacid ferredoxin oxidoreductase subunit alpha: korA2 (ebA3149), korA (ebA4588), korA1 (p2A13); 2-oxoglutarate/2-oxoacid ferredoxin oxidoreductase subunit beta: korB2 (ebA3150), korB (ebA4589), korB1 (p2A16).
Step 7: Succinyl-CoA <=> Succinate. ATP + Succinate + CoA <=> ADP + Orthophosphate + Succinyl-CoA (R00405, EC 6.2.1.5). Catalysed by succinyl-CoA synthetase alpha subunit: sucD (ebA1271); succinyl-CoA synthetase beta subunit: sucC (ebA1272).
Step 8: Succinate <=> Fumarate. Quinone + Succinate <=> Hydroquinone + Fumarate (R02164, EC 1.3.5.1). Catalysed by succinate dehydrogenase flavoprotein subunit: sdhA (ebA6690); succinate dehydrogenase iron-sulfur subunit: sdhB (ebA4578), sdhB (ebA6689); succinate dehydrogenase cytochrome b subunit: sdhC (ebB154), sdhC (ebD20); succinate dehydrogenase membrane anchor subunit: sdhD (ebA4576), sdhD (ebB235).
Step 9: Fumarate <=> (S)-Malate. (S)-Malate <=> Fumarate + H2O (R01082, EC 4.2.1.2). Catalysed by fumarate hydratase, class I: fumA (ebA173); fumarate hydratase, class II: fumC (ebA3735).
Step 10: (S)-Malate <=> Oxaloacetate. (S)-Malate + NAD+ <=> Oxaloacetate + NADH + H+ (R00342, EC 1.1.1.37). Catalysed by malate dehydrogenase: mdh (ebA6695).

[Pyruvate oxidation, pyruvate => acetyl-CoA (module M00307, complete in this genome)]
Step 1: Pyruvate + Thiamin diphosphate => 2-(alpha-Hydroxyethyl)thiamine diphosphate. Pyruvate + Thiamin diphosphate <=> 2-(alpha-Hydroxyethyl)thiamine diphosphate + CO2 (R00014, EC 1.2.4.1). Catalysed by pyruvate dehydrogenase E1 component: aceE (ebA133).
Step 2: 2-(alpha-Hydroxyethyl)thiamine diphosphate + Enzyme N6-(lipoyl)lysine <=> [Dihydrolipoyllysine-residue acetyltransferase] S-acetyldihydrolipoyllysine + Thiamin diphosphate (R03270, EC 1.2.4.1). Catalysed by pyruvate dehydrogenase E1 component: aceE.
Step 3: [Dihydrolipoyllysine-residue acetyltransferase] S-acetyldihydrolipoyllysine <=> Acetyl-CoA + Enzyme N6-(dihydrolipoyl)lysine. Acetyl-CoA + Enzyme N6-(dihydrolipoyl)lysine <=> CoA + [Dihydrolipoyllysine-residue acetyltransferase] S-acetyldihydrolipoyllysine (R02569, EC 2.3.1.12). Catalysed by pyruvate dehydrogenase E2 component (dihydrolipoyllysine-residue acetyltransferase): aceF (ebA135).
Alternative to steps 1-3: Pyruvate => Acetyl-CoA. Pyruvate + CoA + NAD+ <=> Acetyl-CoA + CO2 + NADH + H+ (R00209, EC 1.2.1.104). Catalysed by pyruvate dehydrogenase E1 component: aceE; dihydrolipoyl dehydrogenase: lpd, ldp; pyruvate dehydrogenase E2 component (dihydrolipoyllysine-residue acetyltransferase): aceF. Alternatively: 2 Reduced ferredoxin + Acetyl-CoA + CO2 + 2 H+ <=> 2 Oxidized ferredoxin + Pyruvate + CoA (R01196, EC 1.2.7.11). Catalysed by 2-oxoglutarate/2-oxoacid ferredoxin oxidoreductase subunit alpha: korA2, korA, korA1; 2-oxoglutarate/2-oxoacid ferredoxin oxidoreductase subunit beta: korB2, korB, korB1.
Step 4: Enzyme N6-(dihydrolipoyl)lysine <=> Enzyme N6-(lipoyl)lysine. Reaction R07618 (lpd, ldp), as in step 6 of module M00009.

[Further reactions]
Oxaloacetate => Phosphoenolpyruvate. GTP + Oxaloacetate <=> GDP + Phosphoenolpyruvate + CO2 (R00431, EC 4.1.1.32). Catalysed by phosphoenolpyruvate carboxykinase (GTP): ppcK (ebA4040).
Oxaloacetate => Phosphoenolpyruvate. ITP + Oxaloacetate <=> IDP + Phosphoenolpyruvate + CO2 (R00726, EC 4.1.1.32). Catalysed by phosphoenolpyruvate carboxykinase (GTP): ppcK.

[Modules complete in this genome]
Citrate cycle, first carbon oxidation, oxaloacetate => 2-oxoglutarate (M00010)
Citrate cycle, second carbon oxidation, 2-oxoglutarate => oxaloacetate (M00011)
Gluconeogenesis, oxaloacetate => fructose-6P (M00003)
Citrate cycle (TCA cycle, Krebs cycle) (M00009)
Pyruvate oxidation, pyruvate => acetyl-CoA (M00307)
